One subsystem of EMBL GEMs Verrucosispora maris AB 18 032, a genome-scale metabolic model of Verrucosispora maris AB 18 032: 19 reactions and 15 genes.
The model file names no subsystems; reactions are grouped by the subsystem or pathway that their identifiers have in BiGG, VMH, KEGG or MetaCyc, so a group may be only a fragment of its pathway.

- Acetyl-CoA + L-Homoserine ⇌ CoA + O Acetyl L homoserine in the cytosol. Homoserine O trans acetylase (EC 2.3.1.31), encoded by WP_013731455.1 or WP_013731456.1.
- Hydrogen sulfide + O Acetyl L homoserine → Acetate + H+ + L-Homocysteine in the cytosol. O acetylhomoserine  thiol  lyase (EC 2.5.1.49), encoded by WP_013731455.1.
- S-Adenosyl-L-homocysteine + H2O ⇌ Adenosine + L-Homocysteine in the cytosol. Adenosylhomocysteinase (EC 3.3.1.1), encoded by WP_013731725.1 or WP_043720603.1.
- L-Homocysteine + L-Serine → L-Cystathionine + H2O in the cytosol. Cystathionine beta synthase (EC 4.2.1.22), encoded by WP_013731648.1.
- L-Cystathionine + H2O → 2-Oxobutanoate + L-Cysteine + Ammonium in the cytosol. Cystathionine g lyase (EC 4.4.1.1), encoded by WP_086011293.1.
- L-Cysteine + O-Succinyl-L-homoserine → L-Cystathionine + H+ + Succinate in the cytosol. O-succinylhomoserine lyase (L-cysteine) (EC 2.5.1.48), encoded by WP_013731455.1.
- L-Cystathionine + H2O → L-Homocysteine + Ammonium + Pyruvate in the cytosol. Cystathionine b-lyase (EC 4.4.1.8), encoded by WP_013731455.1.
- S-Adenosyl-L-methionine + L-Homocysteine → S-Adenosyl-L-homocysteine + H+ + L-Methionine in the cytosol. Homocysteine S-methyltransferase (EC 2.1.1.10), encoded by WP_013736071.1.
- S-Adenosyl-L-homocysteine + H2O → Adenine + S-Ribosyl-L-homocysteine in the cytosol. S-adenosylhomocysteine nucleosidase (EC 3.2.2.9), encoded by WP_043720163.1.
- S-Adenosyl-L-methionine + Cytosine ⇌ S-Adenosyl-L-homocysteine + H+ + 5-Methylcytosine in the cytosol. Cytosine 5 methyltransferase (EC 2.1.1.37), no gene assigned.
- ATP + H2O + L-Methionine → S-Adenosyl-L-methionine + Phosphate + Diphosphate in the cytosol. Methionine adenosyltransferase (EC 2.5.1.6), encoded by WP_013732785.1.
- H2O + L-Methionine → 2-Oxobutanoate + Ammonium + Methanethiol in the cytosol. Methionine g lyase (EC 4.4.1.11), encoded by WP_086011293.1.
- Hydrogen peroxide + L-Methionine → H2O + L-Methionine Sulfoxide in the cytosol. Methionine oxidation (spontaneous), spontaneous (no gene).
- L-Methionine Sulfoxide + Reduced thioredoxin → H2O + L-Methionine + Oxidized thioredoxin in the cytosol. L-methionine-S-oxide reductase (EC 1.8.4.14), encoded by (WP_013731426.1 and WP_013731654.1) or (WP_013731654.1 and WP_013736593.1).
- Hydrogen peroxide + L-Methionine → H2O + L-methionine-R-sulfoxide in the cytosol. Methionine oxidation 2 (spontaneous), spontaneous (no gene).
- L-methionine-R-sulfoxide + Reduced thioredoxin → H2O + L-Methionine + Oxidized thioredoxin in the cytosol. L-methionine-R-sulfoxide reductase (EC 1.8.4.14), encoded by WP_013732337.1.
- 5-Methyltetrahydrofolate + L-Homocysteine → H+ + L-Methionine + 5,6,7,8-Tetrahydrofolate in the cytosol. Methionine synthase (EC 2.1.1.13), encoded by WP_013734338.1 or WP_043721236.1.
- L-Homoserine + Succinyl-CoA → CoA + O-Succinyl-L-homoserine in the cytosol. Homoserine O-succinyltransferase (EC 2.3.1.46), no gene assigned.
- Hydrogen sulfide + O-Succinyl-L-homoserine → H+ + L-Homocysteine + Succinate in the cytosol. O-succinylhomoserine lyase (H2S) (EC 2.5.1.48), encoded by WP_013731455.1.

Subsystem: Methionine Metabolism